D-glycero-D-manno-heptose 7-phosphate biosynthesis in Caballeronia zhejiangensis

Class: Carbohydrate biosynthesis. Proteins placed by automatic annotation (unreviewed entries).

Sub-pathway: D-glycero-alpha-D-manno-heptose 7-phosphate and D-glycero-beta-D-manno-heptose 7-phosphate from sedoheptulose 7-phosphate
Step 1 of 1: D-sedoheptulose-7-phosphate isomerase (EC 5.3.1.28). Genes: gmhA (BG60_08135, A0A656QGJ5)
  2 D-sedoheptulose 7-phosphate = D-glycero-alpha-D-manno-heptose 7-phosphate + D-glycero-beta-D-manno-heptose 7-phosphate [RHEA:27489]
